MapMan bin: DNA damage response > DNA damage sensing and signalling > DNA damage checkpoint activation > ATR-ATRIP DNA damage sensor complex > kinase co-activator component ATRIP
Species: Vanilla planifolia
Database: MapMan bin assignment (PLAZA 5.0)
Identifier: 14.1.3.1.2
Parent bin: DNA damage response > DNA damage sensing and signalling > DNA damage checkpoint activation > ATR-ATRIP DNA damage sensor complex

Genes assigned to this bin (1):
- HPP92_020808
